KBase model GCF_001269425.1: genome-scale metabolic model of Candidatus Palibaumannia cicadellinicola

The model has 706 reactions, 712 metabolites and 290 genes. Metabolites by compartment: cytosol 678, extracellular space 34.
The model file names no subsystems; reactions are grouped by the subsystem or pathway that their identifiers have in BiGG, VMH, KEGG or MetaCyc, so a group may be only a fragment of its pathway.

Subsystems (reactions, genes):
- Reactions with no subsystem: 188, 124
- Glycerophospholipid metabolism: 52, 9
- Exchange and demand reactions: 35, 0
- Fatty acid biosynthesis: 28, 7
- Purine metabolism: 27, 20
- Pyrimidine metabolism: 26, 21
- Porphyrin and chlorophyll metabolism: 18, 2
- Lipopolysaccharide biosynthesis: 18, 0
- Transport: 14, 7
- Transport, Inner Membrane: 14, 8
- Glycolysis / Gluconeogenesis: 13, 10
- Ubiquinone and other terpenoid-quinone biosynthesis: 13, 6
- Terpenoid backbone biosynthesis: 12, 8
- Folate biosynthesis: 11, 5
- Histidine metabolism: 10, 8
- Alanine, aspartate and glutamate metabolism: 10, 3
- Phenylalanine, tyrosine and tryptophan biosynthesis: 10, 1
- Pantothenate and CoA biosynthesis: 10, 3
- Lipopolysaccharide Biosynthesis / Recycling: 10, 0
- Riboflavin metabolism: 9, 6
- Pentose phosphate pathway: 8, 8
- Nicotinate and nicotinamide metabolism: 7, 6
- Glycine, serine and threonine metabolism: 7, 1
- Valine, leucine and isoleucine degradation: 7, 0
- One carbon pool by folate: 6, 3
- Peptidoglycan biosynthesis: 5, 3
- Cysteine and methionine metabolism: 5, 2
- Lysine biosynthesis: 5, 1
- Streptomycin biosynthesis: 5, 1
- Amino sugar and nucleotide sugar metabolism: 5, 4
- Cofactor and Prosthetic Group Biosynthesis: 4, 1
- Propanoate metabolism: 4, 2
- Citrate cycle (TCA cycle): 4, 1
- Thiamine metabolism: 4, 1
- Tryptophan metabolism: 4, 0
- Glutathione metabolism: 3, 4
- Pyruvate metabolism: 3, 2
- Arginine and proline metabolism: 3, 0
- Inorganic Ion Transport and Metabolism: 3, 1
- superpathway of chorismate metabolism: 3, 1
- D-Glutamine and D-glutamate metabolism: 3, 3
- Valine, leucine and isoleucine biosynthesis: 3, 0
- Fatty Acid Degradation: 3, 0
- D-Arginine and D-ornithine metabolism: 3, 0
- Methane metabolism: 2, 2
- Vitamin B6 metabolism: 2, 1
- Taurine and hypotaurine metabolism: 2, 2
- Transport, Vacuolar: 2, 1
- Inositol phosphate metabolism: 2, 1
- Carbon fixation in photosynthetic organisms: 2, 2
- Lysine degradation: 2, 1
- Citric Acid Cycle: 2, 1
- Transport, extracellular: 2, 1
- beta-Alanine metabolism: 2, 0
- Lipid A-core biosynthesis (E. coli K-12): 2, 0
- Valine, leucine, and isoleucine metabolism: 2, 0
- Caffeine metabolism: 2, 0
- Ascorbate and aldarate metabolism: 2, 0
- NAD de novo biosynthesis II (from tryptophan): 2, 0
- (aminomethyl)phosphonate degradation: 1, 1
- Purine and Pyrimidine Biosynthesis: 1, 1
- Teichoic acid biosynthesis: 1, 1
- superpathway of phospholipid biosynthesis I (bacteria): 1, 2
- Galactose metabolism: 1, 1
- superoxide radicals degradation: 1, 1
- TCA cycle VII (acetate-producers): 1, 1
- Oxidoreduction of electron transfer metabolites: 1, 13
- rubber biosynthesis: 1, 1
- Fructose and mannose metabolism: 1, 1
- heterolactic fermentation: 1, 1
- ATP biosynthesis: 1, 5
- ophiobolin F biosynthesis: 1, 1
- Quinone Biosynthesis: 1, 1
- Oxidative Phosphorylation: 1, 3
- Nucleotide Metabolism: 1, 1
- superpathway of histidine, purine, and pyrimidine biosynthesis: 1, 1
- Transport, Outer Membrane Porin: 1, 1
- sedoheptulose bisphosphate bypass: 1, 1
- pentose phosphate pathway (oxidative branch) I: 1, 1
- Phenylalanine metabolism: 1, 1
- Tyrosine metabolism: 1, 0
- superpathway of branched chain amino acid biosynthesis: 1, 0
- Threonine and Lysine Metabolism: 1, 0
- Xylene degradation: 1, 0
- Pentose and glucuronate interconversions: 1, 0
- L-isoleucine degradation I: 1, 0
- Alanine and Aspartate Metabolism: 1, 0
- Sulfur metabolism: 1, 0
- Synthesis and degradation of ketone bodies: 1, 0
- 1,2-propanediol biosynthesis from lactate (engineered): 1, 0
- Nitrogen metabolism: 1, 0
- Aminobenzoate degradation: 1, 0
- Fatty Acid Metabolism: 1, 0
- superpathway of (Kdo)2-lipid A biosynthesis: 1, 0
- L-proline biosynthesis II (from arginine): 1, 0
- D-Alanine metabolism: 1, 0
- L-lysine biosynthesis I: 1, 0
- Benzoate degradation: 1, 0
- Chloroalkane and chloroalkene degradation: 1, 0
- Toluene degradation: 1, 0

Biomass reaction GramNegativeBiomass auto biomass: 35.5403 H2O + 40.1102 ATP + 0.00309647 NAD + 0.00309647 NADP + 0.00309647 CoA + 0.00309647 FAD + 0.00309647 Pyridoxal phosphate + 0.00309647 S-Adenosyl-L-methionine + 0.219088 L-Glutamate + 0.00309647 Heme + 0.00309647 Mn2+ + 0.50987 Glycine + 0.00309647 Zn2+ + 0.427934 L-Alanine + 0.135407 GTP + 0.285438 L-Lysine + 0.200831 L-Aspartate + 0.00309647 GSH + 0.00309647 Sulfate + 0.246697 L-Arginine + 0.0841036 CTP + 0.219088 L-Glutamine + 0.179456 L-Serine + 0.00309647 TPP + 0.00309647 Cu2+ + 0.127801 L-Methionine + 0.0908319 UTP + 0.00309647 Ca2+ + 0.0472019 L-Tryptophan + 0.154519 L-Phenylalanine + 0.120677 L-Tyrosine + 0.0761465 L-Cysteine + 0.00309647 Tetrahydrofolate + 0.00309647 Cl- + 0.375389 L-Leucine + 0.0219204 dATP + 0.00309647 Putrescine + 0.0792636 L-Histidine + 0.184355 L-Proline + 0.200831 L-Asparagine + 0.00309647 Co2+ + 0.352233 L-Valine + 0.211073 L-Threonine + 0.00309647 Calomide + 0.00309647 10-Formyltetrahydrofolate + 0.00309647 K+ + 0.00309647 Riboflavin + 0.010127 dGTP + 0.00309647 Mg + 0.00309647 Spermidine + 0.241799 L-Isoleucine + 0.00309647 5-Methyltetrahydrofolate + 0.010127 dCTP + 0.0219204 TTP + 0.00309647 Siroheme + 0.0250106 Bactoprenyl diphosphate + 0.00309647 Fe2+ + 0.00309647 fe3 + 0.00309647 ACP + 0.00309647 2-Demethylmenaquinone 8 + 0.0250106 core oligosaccharide lipid A + 0.00309647 Menaquinone 8 + 0.010648 phosphatidylethanolamine dioctadecanoyl + 0.010648 Phosphatidylglycerol dioctadecanoyl + 0.00309647 Ubiquinone-8 + 0.0250106 Peptidoglycan polymer (n subunits) + 0.010648 Diisoheptadecanoylphosphatidylethanolamine + 0.010648 Dianteisoheptadecanoylphosphatidylethanolamine + 0.010648 Diisoheptadecanoylphosphatidylglycerol + 0.010648 Dianteisoheptadecanoylphosphatidylglycerol + 0.010648 Stearoylcardiolipin (B. subtilis) + 0.010648 Isoheptadecanoylcardiolipin (B. subtilis) + 0.010648 Anteisoheptadecanoylcardiolipin (B. subtilis) + Protein biosynthesis + DNA replication + RNA transcription => 40 ADP + 39.9969 Phosphate + 0.484613 PPi + 40 H+ + 0.00309647 Dimethylbenzimidazole + 0.00309647 Cobinamide + Biomass + 0.00309647 apo-ACP + 0.0250106 Peptidoglycan polymer (n-1 subunits)